One subsystem of 16bestgem Undaria pinnatifida, a genome-scale metabolic model of Undaria pinnatifida: 3 reactions and 2 genes.

1. RXN-12753
   NADH + H2O => (S)-NADHX  (cytosol)

2. RXN-12754
   NADH + H2O => (R)-NADHX  (cytosol)

3. (6R)-6beta-hydroxy-1,4,5,6-tetrahydronicotinamide-adenine-dinucleotide 6-epimerase
   (R)-NADHX => (S)-NADHX  (cytosol)
   Genes: (UNPIN0004CG0770) or (UNPIN0518CG0030)

Genes: UNPIN0004CG0770, UNPIN0518CG0030

Subsystem: NADH repair (prokaryotes)